UMP biosynthesis via de novo pathway in Methanocaldococcus lauensis

Class: Pyrimidine metabolism. Proteins placed by automatic annotation (unreviewed entries).

Sub-pathway: (S)-dihydroorotate from bicarbonate
Step 1 of 3: carbamoyl-phosphate synthase (glutamine-hydrolyzing) (EC 6.3.5.5); glutaminase (EC 3.5.1.2). Genes: carA (MLAUSG7_0853, A0A8D6PU05)
  hydrogencarbonate + L-glutamine + 2 ATP + H2O = carbamoyl phosphate + L-glutamate + 2 ADP + phosphate + 2 H(+) [RHEA:18633]
  L-glutamine + H2O = L-glutamate + NH4(+) [RHEA:15889]
Step 2 of 3: aspartate carbamoyltransferase (EC 2.1.3.2). Genes: pyrB (MLAUSG7_0767, A0A8D6SZS5)
  carbamoyl phosphate + L-aspartate = N-carbamoyl-L-aspartate + phosphate + H(+) [RHEA:20013]
Step 3 of 3: dihydroorotase (EC 3.5.2.3). Genes: pyrC (MLAUSG7_1147, A0A8D6SWD7)
  (S)-dihydroorotate + H2O = N-carbamoyl-L-aspartate + H(+) [RHEA:24296]

Sub-pathway: UMP from orotate
Step 1 of 2: orotate phosphoribosyltransferase (EC 2.4.2.10). Genes: pyrE (MLAUSG7_1438, A0A8D6PW16)
  orotidine 5'-phosphate + diphosphate = orotate + 5-phospho-alpha-D-ribose 1-diphosphate [RHEA:10380]
Step 2 of 2: orotidine-5'-phosphate decarboxylase (EC 4.1.1.23). Genes: pyrF (MLAUSG7_1549, A0A8D6T199)
  orotidine 5'-phosphate + H(+) = UMP + CO2 [RHEA:11596]

Not placed at a step:
Member. Genes: pyrD (MLAUSG7_0569, A0A8D6PSX6)
  (S)-dihydroorotate + A = orotate + AH2 [RHEA:18073]
Other members. Genes: pyrK (MLAUSG7_1448, A0A8D6PYT3)
